# Folate biosynthesis - Aquitalea magnusonii
KEGG pathway amah00790
Organism: Aquitalea magnusonii (Prokaryotes > Bacteria > Betaproteobacteria > Aquitalea)
Genes are placed on KEGG's reference pathway by orthology. The organism may not use every step.
Class: Metabolism > Metabolism of cofactors and vitamins

[Tetrahydrofolate biosynthesis, GTP => THF (module M00126, complete in this genome)]
1) GTP => Formamidopyrimidine nucleoside triphosphate. GTP + H2O <=> Formamidopyrimidine nucleoside triphosphate (R00428, EC 3.5.4.16). Catalysed by GTP cyclohydrolase IA: DLM_2270.
2) Formamidopyrimidine nucleoside triphosphate => 2,5-Diaminopyrimidine nucleoside triphosphate. Formamidopyrimidine nucleoside triphosphate + H2O <=> 2,5-Diaminopyrimidine nucleoside triphosphate + Formate (R05046, EC 3.5.4.16). Catalysed by GTP cyclohydrolase IA: DLM_2270.
3) 2,5-Diaminopyrimidine nucleoside triphosphate <=> 2,5-Diamino-6-(5'-triphosphoryl-3',4'-trihydroxy-2'-oxopentyl)-amino-4-oxopyrimidine (R05048, EC 3.5.4.16). Catalysed by GTP cyclohydrolase IA: DLM_2270.
4) 2,5-Diamino-6-(5'-triphosphoryl-3',4'-trihydroxy-2'-oxopentyl)-amino-4-oxopyrimidine => 7,8-Dihydroneopterin 3'-triphosphate. 7,8-Dihydroneopterin 3'-triphosphate + H2O <=> 2,5-Diamino-6-(5'-triphosphoryl-3',4'-trihydroxy-2'-oxopentyl)-amino-4-oxopyrimidine (R04639, EC 3.5.4.16). Catalysed by GTP cyclohydrolase IA: DLM_2270.
5) 7,8-Dihydroneopterin 3'-triphosphate => Dihydroneopterin phosphate. 7,8-Dihydroneopterin 3'-triphosphate + H2O <=> Dihydroneopterin phosphate + Diphosphate (R04638, EC 3.6.1.67). Catalysed by dihydroneopterin triphosphate diphosphatase: DLM_0823.
6) Dihydroneopterin phosphate => 7,8-Dihydroneopterin. Reaction R04621. No gene is listed for this step.
7) 7,8-Dihydroneopterin => 6-(Hydroxymethyl)-7,8-dihydropterin. 7,8-Dihydroneopterin <=> Glycolaldehyde + 6-(Hydroxymethyl)-7,8-dihydropterin (R03504, EC 4.1.2.25). Catalysed by 7,8-dihydroneopterin aldolase/epimerase/oxygenase: DLM_3322.
8) 6-(Hydroxymethyl)-7,8-dihydropterin => 6-Hydroxymethyl-7,8-dihydropterin diphosphate. ATP + 6-(Hydroxymethyl)-7,8-dihydropterin <=> AMP + 6-Hydroxymethyl-7,8-dihydropterin diphosphate (R03503, EC 2.7.6.3). Catalysed by 2-amino-4-hydroxy-6-hydroxymethyldihydropteridine diphosphokinase: DLM_0651.
9) From the product of step 7: 6-(Hydroxymethyl)-7,8-dihydropterin => Dihydropteroate. 6-(Hydroxymethyl)-7,8-dihydropterin + 4-Aminobenzoate <=> Dihydropteroate + H2O (R03066, EC 2.5.1.15). Catalysed by dihydropteroate synthase: DLM_0103.
10) From the product of step 8: 6-Hydroxymethyl-7,8-dihydropterin diphosphate => Dihydropteroate. 6-Hydroxymethyl-7,8-dihydropterin diphosphate + 4-Aminobenzoate <=> Diphosphate + Dihydropteroate (R03067, EC 2.5.1.15). Catalysed by dihydropteroate synthase: DLM_0103.
11) Dihydropteroate => Dihydrofolate. ATP + Dihydropteroate + L-Glutamate <=> ADP + Orthophosphate + Dihydrofolate (R02237, EC 6.3.2.12, 6.3.2.17). Catalysed by dihydrofolate synthase / folylpolyglutamate synthase: DLM_1053.
12) Dihydrofolate <=> Tetrahydrofolate. Tetrahydrofolate + NAD+ <=> Dihydrofolate + NADH + H+ (R00936, EC 1.5.1.3). Catalysed by dihydrofolate reductase: DLM_0328. Alternatively: Tetrahydrofolate + NADP+ <=> Dihydrofolate + NADPH + H+ (R00939, EC 1.5.1.3). Catalysed by dihydrofolate reductase: DLM_0328.

[PreQ1 biosynthesis, GTP => 7-Aminomethyl-7-deazaguanine (module M00988, complete in this genome)]
1) GTP => Formamidopyrimidine nucleoside triphosphate. Reaction R00428 (DLM_2270), as in step 1 of module M00126.
2) Formamidopyrimidine nucleoside triphosphate => 2,5-Diaminopyrimidine nucleoside triphosphate. Reaction R05046 (DLM_2270), as in step 2 of module M00126.
3) 2,5-Diaminopyrimidine nucleoside triphosphate => 2,5-Diamino-6-(5'-triphosphoryl-3',4'-trihydroxy-2'-oxopentyl)-amino-4-oxopyrimidine. Reaction R05048 (DLM_2270), as in step 3 of module M00126.
4) 2,5-Diamino-6-(5'-triphosphoryl-3',4'-trihydroxy-2'-oxopentyl)-amino-4-oxopyrimidine => 7,8-Dihydroneopterin 3'-triphosphate. Reaction R04639 (DLM_2270), as in step 4 of module M00126.
5) 7,8-Dihydroneopterin 3'-triphosphate => 6-Carboxy-5,6,7,8-tetrahydropterin. 7,8-Dihydroneopterin 3'-triphosphate + H2O <=> 6-Carboxy-5,6,7,8-tetrahydropterin + Acetaldehyde + Triphosphate (R09959, EC 4.1.2.50). Catalysed by 6-pyruvoyltetrahydropterin/6-carboxytetrahydropterin synthase: DLM_2988.
6) 6-Carboxy-5,6,7,8-tetrahydropterin => 7-Carboxy-7-carbaguanine. 6-Carboxy-5,6,7,8-tetrahydropterin <=> 7-Carboxy-7-carbaguanine + Ammonia (R10002, EC 4.3.99.3). Catalysed by 7-carboxy-7-deazaguanine synthase: DLM_2989.
7) 7-Carboxy-7-carbaguanine => 7-Cyano-7-carbaguanine. 2 ATP + Ammonia + 7-Carboxy-7-carbaguanine <=> 2 AMP + 2 Diphosphate + 7-Cyano-7-carbaguanine (R09978, EC 6.3.4.20). Catalysed by 7-cyano-7-deazaguanine synthase: DLM_2987.
8) 7-Cyano-7-carbaguanine => 7-Aminomethyl-7-carbaguanine. 7-Aminomethyl-7-carbaguanine + 2 NADP+ <=> 7-Cyano-7-carbaguanine + 2 NADPH + 2 H+ (R07605, EC 1.7.1.13). Catalysed by 7-cyano-7-deazaguanine reductase: DLM_3191.

[Molybdenum cofactor biosynthesis, GTP => molybdenum cofactor (module M00880, complete in this genome)]
1) GTP => (8S)-3',8-Cyclo-7,8-dihydroguanosine 5'-triphosphate. GTP + S-Adenosyl-L-methionine + Reduced acceptor <=> (8S)-3',8-Cyclo-7,8-dihydroguanosine 5'-triphosphate + 5'-Deoxyadenosine + L-Methionine + Acceptor (R09394, EC 4.1.99.22). Catalysed by GTP 3',8-cyclase: DLM_4540, DLM_2739.
2) (8S)-3',8-Cyclo-7,8-dihydroguanosine 5'-triphosphate => Precursor Z. (8S)-3',8-Cyclo-7,8-dihydroguanosine 5'-triphosphate + H2O <=> Precursor Z + Diphosphate (R11372, EC 4.6.1.17). Catalysed by cyclic pyranopterin monophosphate synthase: DLM_4205.
3) Precursor Z => Molybdopterin. Precursor Z + 2 Thiocarboxy-[sulfur-carrier protein] <=> Molybdopterin + 2 Sulfur-carrier protein (R09395, EC 2.8.1.12). Catalysed by molybdopterin synthase catalytic subunit: DLM_4031.
4) Molybdopterin => Adenylated molybdopterin. ATP + Molybdopterin <=> Diphosphate + Adenylated molybdopterin (R09726, EC 2.7.7.75). Catalysed by molybdopterin adenylyltransferase: DLM_1069.
5) Adenylated molybdopterin => Molybdoenzyme molybdenum cofactor. Adenylated molybdopterin + Molybdate <=> Molybdoenzyme molybdenum cofactor + AMP + H2O (R09735, EC 2.10.1.1). Catalysed by molybdopterin molybdotransferase: DLM_1957.

[Further reactions]
GTP => 2,5-Diamino-6-(5-phospho-D-ribosylamino)pyrimidin-4(3H)-one. GTP + 4 H2O <=> Formate + 2,5-Diamino-6-(5-phospho-D-ribosylamino)pyrimidin-4(3H)-one + 2 Orthophosphate (R00425, EC 3.5.4.25). Catalysed by GTP cyclohydrolase II: DLM_0755; 3,4-dihydroxy 2-butanone 4-phosphate synthase / GTP cyclohydrolase II: DLM_2002.
7,8-Dihydroneopterin 3'-triphosphate => 6-Pyruvoyltetrahydropterin. 7,8-Dihydroneopterin 3'-triphosphate <=> 6-Pyruvoyltetrahydropterin + Triphosphate (R04286, EC 4.2.3.12). Catalysed by 6-pyruvoyltetrahydropterin/6-carboxytetrahydropterin synthase: DLM_2988.
7,8-Dihydroneopterin => 7,8-Dihydroxanthopterin. 7,8-Dihydroneopterin + Oxygen <=> 7,8-Dihydroxanthopterin + Formate + Glycolaldehyde (R11037, EC 1.13.11.81). Catalysed by 7,8-dihydroneopterin aldolase/epimerase/oxygenase: DLM_3322.
7,8-Dihydroneopterin <=> 7,8-Dihydromonapterin (R11073, EC 5.1.99.8). Catalysed by 7,8-dihydroneopterin aldolase/epimerase/oxygenase: DLM_3322.
Dihydrofolate <=> Folate. Dihydrofolate + NAD+ <=> Folate + NADH + H+ (R02235, EC 1.5.1.3). Catalysed by dihydrofolate reductase: DLM_0328.
Folate => Tetrahydrofolate. Tetrahydrofolate + 2 NAD+ <=> Folate + 2 NADH + 2 H+ (R00937, EC 1.5.1.3). Catalysed by dihydrofolate reductase: DLM_0328.
Tetrahydrofolate <=> THF-L-glutamate. ATP + Tetrahydrofolate + L-Glutamate <=> ADP + Orthophosphate + THF-L-glutamate (R00942, EC 6.3.2.17). Catalysed by dihydrofolate synthase / folylpolyglutamate synthase: DLM_1053.
Folate => Tetrahydrofolate. Tetrahydrofolate + 2 NADP+ <=> Folate + 2 NADPH + 2 H+ (R00940, EC 1.5.1.3). Catalysed by dihydrofolate reductase: DLM_0328.
Dihydrofolate <=> Folate. Dihydrofolate + NADP+ <=> Folate + NADPH + H+ (R02236, EC 1.5.1.3). Catalysed by dihydrofolate reductase: DLM_0328.
Tetrahydrobiopterin => 4a-Hydroxytetrahydrobiopterin. L-Phenylalanine + Tetrahydrobiopterin + Oxygen <=> L-Tyrosine + 4a-Hydroxytetrahydrobiopterin (R07211, EC 1.14.16.1). Catalysed by phenylalanine-4-hydroxylase: DLM_2715.
4a-Hydroxytetrahydrobiopterin => Dihydrobiopterin. 4a-Hydroxytetrahydrobiopterin <=> Dihydrobiopterin + H2O (R04734, EC 4.2.1.96). Catalysed by 4a-hydroxytetrahydrobiopterin dehydratase: DLM_1987.
7,8-Dihydrobiopterin => Tetrahydrobiopterin. Tetrahydrobiopterin + NADP+ <=> 7,8-Dihydrobiopterin + NADPH + H+ (R11765, EC 1.5.1.3, 1.5.1.33). Catalysed by dihydrofolate reductase: DLM_0328; pteridine reductase: DLM_4442.
4-Amino-4-deoxychorismate => 4-Aminobenzoate. 4-Amino-4-deoxychorismate <=> 4-Aminobenzoate + Pyruvate (R05553, EC 4.1.3.38). Catalysed by 4-amino-4-deoxychorismate lyase: DLM_2853.
Biopterin => Tetrahydrobiopterin. Tetrahydrobiopterin + 2 NADP+ <=> Biopterin + 2 NADPH + 2 H+ (R01812, EC 1.5.1.33). Catalysed by pteridine reductase: DLM_4442.
Biopterin => 7,8-Dihydrobiopterin. 7,8-Dihydrobiopterin + NADP+ <=> Biopterin + NADPH + H+ (R12644, EC 1.5.1.33). Catalysed by pteridine reductase: DLM_4442.
Chorismate => 4-Amino-4-deoxychorismate. Chorismate + 2 L-Glutamine + H2O <=> 4-Amino-4-deoxychorismate + 2 L-Glutamate + Ammonia (R12939, EC 2.6.1.123). Catalysed by 4-amino-4-deoxychorismate synthase (2-amino-4-deoxychorismate-forming) component I: DLM_2854.
THF-polyglutamate <=> THF-polyglutamate. ATP + THF-polyglutamate(n) + L-Glutamate <=> ADP + Orthophosphate + THF-polyglutamate(n+1) (R04241, EC 6.3.2.17). Catalysed by dihydrofolate synthase / folylpolyglutamate synthase: DLM_1053.

[Modules complete in this genome]
Tetrahydrofolate biosynthesis, GTP => THF (M00126)
Molybdenum cofactor biosynthesis, GTP => molybdenum cofactor (M00880)
PreQ1 biosynthesis, GTP => 7-Aminomethyl-7-deazaguanine (M00988)
